Tryptophan metabolism - Pandoraea norimbergensis
KEGG pathway pnr00380
Organism: Pandoraea norimbergensis (Prokaryotes > Bacteria > Betaproteobacteria > Pandoraea)
Genes are placed on KEGG's reference pathway by orthology. The organism may not use every step.
Class: Metabolism > Amino acid metabolism

[Tryptophan metabolism, tryptophan => kynurenine => 2-aminomuconate (module M00038, partly present)]
Step 1: L-Tryptophan => L-Formylkynurenine. L-Tryptophan + Oxygen <=> L-Formylkynurenine (R00678, EC 1.13.11.11). Catalysed by tryptophan 2,3-dioxygenase: AT302_14210.
Step 2: L-Formylkynurenine => L-Kynurenine. L-Formylkynurenine + H2O <=> Formate + L-Kynurenine (R01959, EC 3.5.1.9). Catalysed by arylformamidase: AT302_15050, AT302_22165; arylformamidase: AT302_14220.
Step 3: L-Kynurenine => 3-Hydroxy-L-kynurenine. Reaction R01960. No gene is listed for this step.
Step 4: 3-Hydroxy-L-kynurenine => 3-Hydroxyanthranilate. 3-Hydroxy-L-kynurenine + H2O <=> 3-Hydroxyanthranilate + L-Alanine (R02668, EC 3.7.1.3). Catalysed by kynureninase: AT302_14215.
Step 5: 3-Hydroxyanthranilate => 2-Amino-3-carboxymuconate semialdehyde. 3-Hydroxyanthranilate + Oxygen <=> 2-Amino-3-carboxymuconate semialdehyde (R02665, EC 1.13.11.6). Catalysed by 3-hydroxyanthranilate 3,4-dioxygenase: AT302_15065.
Step 6: 2-Amino-3-carboxymuconate semialdehyde => 2-Aminomuconate semialdehyde. 2-Amino-3-carboxymuconate semialdehyde <=> 2-Aminomuconate semialdehyde + CO2 (R04323, EC 4.1.1.45). Catalysed by aminocarboxymuconate-semialdehyde decarboxylase: AT302_15060, AT302_11670.
Step 7: 2-Aminomuconate semialdehyde => 2-Aminomuconate. 2-Aminomuconate semialdehyde + NAD+ + H2O <=> 2-Aminomuconate + H+ + NADH (R03889, EC 1.2.1.32). Catalysed by aminomuconate-semialdehyde/2-hydroxymuconate-6-semialdehyde dehydrogenase: AT302_11495, AT302_15075.

[Further reactions]
* 3-Hydroxyanthranilate => Cinnavalininate. 2 3-Hydroxyanthranilate + 4 Oxygen <=> Cinnavalininate + 2 Superoxide + 2 Hydrogen peroxide + 2 H+ (R02670, EC 1.11.1.6). Catalysed by catalase: AT302_09840, AT302_13120.
* Indole-3-acetaldehyde => Indole-3-acetate. Indole-3-acetaldehyde + NAD+ + H2O <=> Indole-3-acetate + NADH + H+ (R02678, EC 1.2.1.3). Catalysed by aldehyde dehydrogenase (NAD+): AT302_21935, AT302_01220, AT302_00475, AT302_14985.
* (Indol-3-yl)acetamide => Indole-3-acetate. (Indol-3-yl)acetamide + H2O <=> Indole-3-acetate + Ammonia (R03096, EC 3.5.1.4). Catalysed by amidase: AT302_14410, AT302_20035.
* L-Formylkynurenine => Formylanthranilate. L-Formylkynurenine + H2O <=> Formylanthranilate + L-Alanine (R03936, EC 3.7.1.3). Catalysed by kynureninase: AT302_14215.
* Formylanthranilate => Anthranilate. Formylanthranilate + H2O <=> Formate + Anthranilate (R00988, EC 3.5.1.9). Catalysed by arylformamidase: AT302_15050, AT302_22165; arylformamidase: AT302_14220.
* L-Kynurenine => Anthranilate. L-Kynurenine + H2O <=> Anthranilate + L-Alanine (R00987, EC 3.7.1.3). Catalysed by kynureninase: AT302_14215.
* 3-Hydroxykynurenamine => 4,8-Dihydroxyquinoline. 3-Hydroxykynurenamine + Oxygen <=> 4,8-Dihydroxyquinoline + Ammonia + Hydrogen peroxide (R04907, EC 1.4.3.4). Catalysed by monoamine oxidase: AT302_05880.
* 2-Oxoadipate => Glutaryl-CoA. 2-Oxoadipate + CoA + NAD+ <=> Glutaryl-CoA + CO2 + NADH + H+ (R01933, EC 1.2.1.-). Catalysed by dihydrolipoyl dehydrogenase: AT302_17570, AT302_23875; 2-oxoglutarate dehydrogenase E2 component (dihydrolipoamide succinyltransferase): AT302_17565.
* Glutaryl-CoA => Crotonoyl-CoA. Glutaryl-CoA + Electron-transferring flavoprotein <=> Crotonoyl-CoA + Reduced electron-transferring flavoprotein + CO2 (R02488, EC 1.3.8.6). Catalysed by glutaryl-CoA dehydrogenase: AT302_14200.
* Crotonoyl-CoA => (S)-3-Hydroxybutanoyl-CoA. (S)-3-Hydroxybutanoyl-CoA <=> Crotonoyl-CoA + H2O (R03026, EC 4.2.1.17). Catalysed by enoyl-CoA hydratase: AT302_05370.
* Acetoacetyl-CoA => Acetyl-CoA. 2 Acetyl-CoA <=> CoA + Acetoacetyl-CoA (R00238, EC 2.3.1.9). Catalysed by acetyl-CoA C-acetyltransferase: AT302_10255, AT302_18240, AT302_17750, AT302_17775, AT302_02130.
* 2-Aminomuconate => gamma-Oxalocrotonate. 2-Aminomuconate + H2O <=> gamma-Oxalocrotonate + Ammonia (R03887, EC 3.5.99.5). Catalysed by 2-aminomuconate deaminase: AT302_15070.
* 5-Hydroxy-N-formylkynurenine => 5-Hydroxykynurenine. 5-Hydroxy-N-formylkynurenine + H2O <=> 5-Hydroxykynurenine + Formate (R04911, EC 3.5.1.9). Catalysed by arylformamidase: AT302_15050, AT302_22165; arylformamidase: AT302_14220.
* 5-Hydroxykynurenamine => 4,6-Dihydroxyquinoline. 5-Hydroxykynurenamine + H2O + Oxygen <=> 4,6-Dihydroxyquinoline + Ammonia + Hydrogen peroxide + H2O (R04908, EC 1.4.3.4). Catalysed by monoamine oxidase: AT302_05880.
* Serotonin => 5-Hydroxyindoleacetaldehyde. Serotonin + H2O + Oxygen <=> 5-Hydroxyindoleacetaldehyde + Ammonia + Hydrogen peroxide (R02908, EC 1.4.3.4). Catalysed by monoamine oxidase: AT302_05880.
* 5-Hydroxyindoleacetaldehyde => 5-Hydroxyindoleacetate. 5-Hydroxyindoleacetaldehyde + NAD+ + H2O <=> 5-Hydroxyindoleacetate + H+ + NADH (R04903, EC 1.2.1.3). Catalysed by aldehyde dehydrogenase (NAD+): AT302_21935, AT302_01220, AT302_00475, AT302_14985.
* Tryptamine => Indole-3-acetaldehyde. Tryptamine + H2O + Oxygen <=> Indole-3-acetaldehyde + Ammonia + Hydrogen peroxide (R02173, EC 1.4.3.4). Catalysed by monoamine oxidase: AT302_05880.
